Subunit: AAGAB
Organism: Homo sapiens

Predicted complexes listed under this subunit:
- ASAH1, AAGAB [hu.MAP, hu.MAP2]